Solute transport > carrier-mediated transport > CPA superfamily > CPA-2 family > proton:monovalent cation antiporter (CHX)
Hordeum vulgare, MapMan bin assignment (PLAZA 5.0)

Identifier: 24.2.8.2.1
Parent bin: Solute transport > carrier-mediated transport > CPA superfamily > CPA-2 family

Genes assigned to this bin (16):
- Horvu_MOREX_1H01G039700
- Horvu_MOREX_1H01G187600
- Horvu_MOREX_1H01G362800
- Horvu_MOREX_1H01G441700
- Horvu_MOREX_1H01G450400
- Horvu_MOREX_2H01G717100
- Horvu_MOREX_3H01G490600
- Horvu_MOREX_4H01G500900
- Horvu_MOREX_5H01G003600
- Horvu_MOREX_5H01G040500
- Horvu_MOREX_5H01G112500
- Horvu_MOREX_5H01G259400
- Horvu_MOREX_5H01G505600
- Horvu_MOREX_5H01G688000
- Horvu_MOREX_6H01G476600
- Horvu_MOREX_6H01G612700
